Organism: Brassica oleracea
Source: MapMan bin assignment (PLAZA 5.0)

Glutamine synthetase activities (10):
BolC8t48027H BolC5t33588H BolC1t04599H BolC4t25912H BolC2t06761H BolC9t58890H BolC2t08319H BolC4t26018H BolC3t17206H BolC6t35424H

Glutamate synthase activities (4):
BolC3t14177H, BolC4t28386H, BolC3t15130H, BolC9t60011H

MapMan bin: Nutrient uptake > nitrogen assimilation > ammonium assimilation
Identifier: 25.1.4
Parent bin: Nutrient uptake > nitrogen assimilation
Child terms with annotated genes: Nutrient uptake > nitrogen assimilation > ammonium assimilation > glutamine synthetase activities (10); Nutrient uptake > nitrogen assimilation > ammonium assimilation > glutamate synthase activities (4)
